# Biotin metabolism - Bulleidia sp. zg-1006
KEGG pathway bull00780
Organism: Bulleidia sp. zg-1006 (Prokaryotes > Bacteria > other Bacillota > Bulleidia)
Genes are placed on KEGG's reference pathway by orthology. The organism may not use every step.
Class: Metabolism > Metabolism of cofactors and vitamins

Reactions:
  3-Ketoglutaryl-[acp] methyl ester => 3-Hydroxyglutaryl-[acp] methyl ester. 3-Ketoglutaryl-[acp] methyl ester + NADPH + H+ <=> 3-Hydroxyglutaryl-[acp] methyl ester + NADP+ (R10116, EC 1.1.1.100). Catalysed by 3-oxoacyl-[acyl-carrier protein] reductase: JOS54_00945.
  3-Ketopimeloyl-[acp] methyl ester => 3-Hydroxypimeloyl-[acp] methyl ester. 3-Ketopimeloyl-[acp] methyl ester + NADPH + H+ <=> 3-Hydroxypimeloyl-[acp] methyl ester + NADP+ (R10120, EC 1.1.1.100). Catalysed by 3-oxoacyl-[acyl-carrier protein] reductase: JOS54_00945.
